Organism: Pseudomonas karstica. Proteins placed by automatic annotation (unreviewed entries).

Member: dTDP-4-dehydrorhamnose 3,5-epimerase (EC 5.1.3.13). Genes: rfbC (GIR22_25730, A0A7X2V0T9)
  dTDP-4-dehydro-6-deoxy-alpha-D-glucose = dTDP-4-dehydro-beta-L-rhamnose [RHEA:16969]
Member: dTDP-4-dehydrorhamnose reductase (EC 1.1.1.133). Genes: GIR22_17990 (A0A7X2RU19), rfbD (GIR22_25725, A0A7X2V1D9)
  dTDP-beta-L-rhamnose + NADP(+) = dTDP-4-dehydro-beta-L-rhamnose + NADPH + H(+) [RHEA:21796]

Pathway: dTDP-L-rhamnose biosynthesis (carbohydrate biosynthesis) in Pseudomonas karstica.
